FAD biosynthesis in Bifidobacterium [indicum] DSM 20214 = LMG 11587

Class: Cofactor biosynthesis. Proteins placed by automatic annotation (unreviewed entries).

Sub-pathway: FAD from FMN
Step 1 of 1: FAD synthase (EC 2.7.7.2); riboflavin kinase (EC 2.7.1.26). Genes: BINDI_1061 (A0A087VVG2)
  FMN + ATP + H(+) = FAD + diphosphate [RHEA:17237]
  riboflavin + ATP = FMN + ADP + H(+) [RHEA:14357]
